AGORA2 Vibrio fluvialis PG41: Lysine metabolism
Organism: Vibrio fluvialis PG41
12 reactions and 13 genes.

1. Lysine biosynthesis AAA pathway 2/AcetylCoA to Lysine (ACCOALYS2)
   N2-Acetyl-L-aminoadipyl-delta-phosphate + Nicotinamide adenine dinucleotide phosphate - reduced => N2-Acetyl-L-aminoadipate semialdehyde + Nicotinamide adenine dinucleotide phosphate + hydrogenphosphate  (cytosol)
   Genes: g.210314.CDS.3426 or g.210314.CDS.3234
   MetaNetX MNXR22677

2. N-acetyl-L,L-diaminopimelate deacetylase (DAPDA), EC 3.5.1.47
   Water + N6-Acetyl-LL-2,6-diaminoheptanedioate <=> LL-2,6-Diaminoheptanedioate + Acetate  (cytosol)
   Genes: g.210314.CDS.4831
   MetaNetX MNXR6536

3. diaminopimelate epimerase (DAPE), EC 5.1.1.7
   LL-2,6-Diaminoheptanedioate <=> meso-2,6-Diaminoheptanedioate  (cytosol)
   Genes: g.210314.CDS.4842
   MetaNetX MNXR1432

4. diaminopimelate decarboxylase (DAPDC), EC 4.1.1.20
   meso-2,6-Diaminoheptanedioate + proton => Carbon dioxide + L-lysine  (cytosol)
   Genes: g.210314.CDS.4290
   MetaNetX MNXR1430

5. Lysine 2,3-aminomutase (EC 5.4.3.2) (LYSAM)
   L-lysine <=> (3S)-3,6-Diaminohexanoate  (cytosol)
   Genes: g.210314.CDS.1145
   MetaNetX MNXR3345

6. lysine decarboxylase (LYSDC), EC 4.1.1.18
   proton + L-lysine => 1,5-Diaminopentane + Carbon dioxide  (cytosol)
   Genes: g.210314.CDS.871
   MetaNetX MNXR3346

7. dihydrodipicolinate synthase (DHDPS), EC 4.3.3.7
   L-Aspartate 4-semialdehyde + Pyruvate => 2,3-Dihydrodipicolinate + 2 Water + proton  (cytosol)
   Genes: g.210314.CDS.3772 or g.210314.CDS.2010
   MetaNetX MNXR1557

8. dihydrodipicolinate reductase (NADPH) (DHDPRy), EC 1.3.1.26
   2,3-Dihydrodipicolinate + proton + Nicotinamide adenine dinucleotide phosphate - reduced => Nicotinamide adenine dinucleotide phosphate + 2,3,4,5-Tetrahydrodipicolinate  (cytosol)
   Genes: g.210314.CDS.2843
   MetaNetX MNXR1556

9. tetrahydrodipicolinate succinylase (THDPS), EC 2.3.1.117
   Water + Succinyl-CoA + 2,3,4,5-Tetrahydrodipicolinate => Coenzyme A + N-Succinyl-2-L-amino-6-oxoheptanedioate  (cytosol)
   Genes: ((g.210314.CDS.2158)) or ((g.210314.CDS.2158))
   MetaNetX MNXR5036

10. succinyldiaminopimelate transaminase (SDPTA), EC 2.6.1.17
   2-Oxoglutarate + N-Succinyl-LL-2,6-diaminoheptanedioate <=> L-glutamate + N-Succinyl-2-L-amino-6-oxoheptanedioate  (cytosol)
   Genes: g.210314.CDS.1331
   MetaNetX MNXR32377

11. L-2-Amino-6-oxopimelate conversion to 2,3,4,5-Tetrahydrodipicolinate (spontaneous) (L2A6ODs)
   L-2-Amino-6-oxopimelate => Water + proton + 2,3,4,5-Tetrahydrodipicolinate  (cytosol)
   MetaNetX MNXR15641

12. succinyl-diaminopimelate desuccinylase (SDPDS), EC 3.5.1.18
   Water + N-Succinyl-LL-2,6-diaminoheptanedioate => LL-2,6-Diaminoheptanedioate + Succinate  (cytosol)
   Genes: g.210314.CDS.3482
   MetaNetX MNXR4792

Genes: g.210314.CDS.3426, g.210314.CDS.3234, g.210314.CDS.4831, g.210314.CDS.4290, g.210314.CDS.4842, g.210314.CDS.2843, g.210314.CDS.3772, g.210314.CDS.2010, g.210314.CDS.1145, g.210314.CDS.871, g.210314.CDS.3482, g.210314.CDS.1331, g.210314.CDS.2158